LPS lipid A biosynthesis in Baekduia soli

Class: Bacterial outer membrane biogenesis. Proteins placed by automatic annotation (unreviewed entries).

Member: UDP-N-acetylglucosamine diphosphorylase (EC 2.7.7.23); glucosamine-1-phosphate N-acetyltransferase (EC 2.3.1.157). Genes: glmU (FSW04_07805, A0A5B8UCK5)
  N-acetyl-alpha-D-glucosamine 1-phosphate + UTP + H(+) = UDP-N-acetyl-alpha-D-glucosamine + diphosphate [RHEA:13509]
  alpha-D-glucosamine 1-phosphate + acetyl-CoA = N-acetyl-alpha-D-glucosamine 1-phosphate + CoA + H(+) [RHEA:13725]
